EMBL GEMs Shimia haliotis DSM 28453: Glycolysis
Organism: Shimia haliotis DSM 28453
3 reactions and 1 gene.
The model file names no subsystems; reactions are grouped by the subsystem or pathway that their identifiers have in BiGG, VMH, KEGG or MetaCyc, so a group may be only a fragment of its pathway.

1. Dehydrogluconokinase, EC 2.7.1.13
   ATP + 2 H+ + 2-Dehydro-D-gluconate → ADP + 6-Phospho-2-dehydro-D-gluconate  (cytosol)

2. Phosphogluconate 2 dehydrogenase, EC 1.1.1.43
   NADPH + 6-Phospho-2-dehydro-D-gluconate ⇌ 6-Phospho-D-gluconate + 2 H+ + NADP+  (cytosol)
   Genes: WP_093324618.1

3. GADktpp, EC 1.1.99.3
   FAD [cytosol] + D-Gluconate [periplasm] ⇌ FADH2 [cytosol] + 2-Dehydro-D-gluconate [periplasm]